# Base excision repair - Vibrio navarrensis
KEGG pathway vnv03410
Organism: Vibrio navarrensis (Prokaryotes > Bacteria > other Gammaproteobacteria > Vibrio)
Derived from the reference map by orthology, which does not show that the pathway is active here.
Only part of this genome's gene assignments is listed here.
Class: Genetic Information Processing > Replication and repair

[Genes]
  xthA (IF132_10140): exodeoxyribonuclease III [K01142; EC 3.1.11.2]
  nfo (IF132_12730): deoxyribonuclease IV [K01151; EC 3.1.21.2]
  IF132_21045: DNA-3-methyladenine glycosylase I [K01246; EC 3.2.2.20]
  ligA (IF132_11310): DNA ligase (NAD+) [K01972; EC 6.5.1.2]
  polA (IF132_14715): DNA polymerase I [K02335; EC 2.7.7.7]
  mutY (IF132_17840): A/G-specific adenine glycosylase [K03575; EC 3.2.2.31]
  ung (IF132_12720): uracil-DNA glycosylase [K03648; EC 3.2.2.27]
  recJ (IF132_12665): single-stranded-DNA-specific exonuclease [K07462; EC 3.1.-.-]
  mutM (IF132_14170): formamidopyrimidine-DNA glycosylase [K10563; EC 3.2.2.23, 4.2.99.18]
  nth (IF132_20205): endonuclease III [K10773; EC 3.2.2.-, 4.2.99.18]
